Glycine and Serine Metabolism in Leptospira borgpetersenii serovar Hardjo bovis str L550
Subsystem of EMBL GEMs Leptospira borgpetersenii serovar Hardjo bovis str L550, a genome-scale metabolic model of Leptospira borgpetersenii serovar Hardjo bovis str L550. It holds 8 reactions and 8 genes.
The model file names no subsystems; reactions are grouped by the subsystem or pathway that their identifiers have in BiGG, VMH, KEGG or MetaCyc, so a group may be only a fragment of its pathway.

1. D-serine dehydrogenase
   NADP+ + D-Serine ⇌ 2-Aminomalonate semialdehyde + H+ + NADPH  (cytosol)
   Genes: WP_011671149.1

2. L-serine dehydrogenase, EC 1.1.1.276
   NADP+ + L-Serine ⇌ 2-Aminomalonate semialdehyde + H+ + NADPH  (cytosol)
   Genes: WP_002739544.1 or WP_011671149.1

3. Glycerate kinase, EC 2.7.1.31
   ATP + (R)-Glycerate → D-Glycerate 2-phosphate + ADP + H+  (cytosol)

4. Phosphoglycerate dehydrogenase, EC 1.1.1.95
   3-Phospho-D-glycerate + NAD+ → 3-Phosphohydroxypyruvate + H+ + NADH  (cytosol)
   Genes: WP_011669948.1 or WP_011670298.1

5. Phosphoserine transaminase, EC 2.6.1.52
   3-Phosphohydroxypyruvate + L-Glutamate → 2-Oxoglutarate + O-Phospho-L-serine  (cytosol)
   Genes: WP_011669361.1

6. Phosphoserine phosphatase (L-serine), EC 3.1.3.3
   H2O + O-Phospho-L-serine → Phosphate + L-Serine  (cytosol)
   Genes: WP_011670111.1

7. Glycine hydroxymethyltransferase, reversible, EC 2.1.2.1
   L-Serine + 5,6,7,8-Tetrahydrofolate ⇌ Glycine + H2O + 5,10-Methylenetetrahydrofolate  (cytosol)
   Genes: WP_002726164.1

8. Glycine C-acetyltransferase, EC 2.3.1.37
   Acetyl-CoA + Glycine ⇌ L-2-Amino-3-oxobutanoate + CoA  (cytosol)
   Genes: WP_011670106.1